Activation of pre-replication complex

Organism: Chondrus crispus
Source: Plant Reactome R-CCR-9645850

Inferred computationally, by protein orthology, from the curated rice pathway; names of forms and residue numbers follow that pathway's proteins.

Parent pathway: G1/S transition

Steps, following the curated links (steps without a link are placed after those that make their inputs):

Step 1. Binding of DNA polymerase epsilon at origin
origin of replication + POLE => POLE:origin complex
Location: nucleoplasm
Activated by: MCM10:active pre-RC:CDC45:TOPBP1:RPA-BC
Where:
  POLE = complex of Ghost homologue of POLE1, CHC_T00002866001
  POLE:origin complex = complex of POLE, origin of replication
  MCM10:active pre-RC:CDC45:TOPBP1:RPA-BC = complex of MCM10:active pre-RC:CDC45:TOPBP1, RPA-B, RPA-C
  MCM10:active pre-RC:CDC45:TOPBP1 = complex of TOPBP1:CDC45, MCM10:active pre-RC
  TOPBP1:CDC45 = complex of CHC_T00010089001, Ghost homologue of TOPBP1
  MCM10:active pre-RC = complex of MCM2-7, origin of replication, Ghost homologue of MCM10, ORC1-6
  MCM2-7 = complex of CHC_T00001941001, CHC_T00001921001, CHC_T00008506001, CHC_T00007258001, CHC_T00009274001, CHC_T00010294001
  ORC1-6 = complex of Ghost homologue of ORC1, CHC_T00010212001, Ghost homologue of ORC3, Ghost homologue of ORC4, Ghost homologue of ORC5, Ghost homologue of ORC6
  RPA-B = complex of Ghost homologue of RPA1B, Ghost homologue of RPA2A, Ghost homologue of RPA3
  RPA-C = complex of Ghost homologue of RPA3, Ghost homologue of RPA1C, Ghost homologue of RPA2C
Followed by: step 2

Step 2. Binding of DNA polymerase alpha:primase at origin
DNA polymerase alpha:primase + POLE:origin complex => DNA polymerase alpha:primase:POLE:origin complex
Location: nucleoplasm
Where:
  DNA polymerase alpha:primase = complex of CHC_T00010052001, Ghost homologue of POLA2, Ghost homologue of POLA3, Ghost homologue of POLA4
  DNA polymerase alpha:primase:POLE:origin complex = complex of CHC_T00010052001, Ghost homologue of POLA2, Ghost homologue of POLA3, Ghost homologue of POLA4, 2 Ghost homologue of POLE1, Ghost homologue of POLE2, CHC_T00002866001, origin of replication
Leads on, in another pathway, to: Synthesis of 6-10 nucelotide RNA primer at origin (in DNA replication Initiation)

Step 3. Recruitment of CDC45
MCM10:active pre-RC + TOPBP1:CDC45 [nucleoplasm] => MCM10:active pre-RC:CDC45:TOPBP1 [nucleoplasm]

Genes (10): CHC_T00001921001, CHC_T00001941001, CHC_T00002866001, CHC_T00007258001, CHC_T00008506001, CHC_T00009274001, CHC_T00010052001, CHC_T00010089001, CHC_T00010212001, CHC_T00010294001